A KEGG organism pathway
Organism: Paenibacillus hunanensis (Prokaryotes > Bacteria > Bacilli > Paenibacillus)
Derived from the reference map by orthology, which does not show that the pathway is active here.

Genes
- fliE (SK066_14585): flagellar hook-basal body complex protein FliE [K02408]
- fliF (SK066_14580): flagellar basal-body MS-ring/collar protein FliF [K02409]
- fliG (SK066_14575): flagellar motor switch protein FliG [K02410]
- SK066_14570: FliH/SctL family protein [K02411]
- fliI (SK066_14565): flagellar protein export ATPase FliI [K02412; EC 7.4.2.8]
- fliJ (SK066_14560): flagellar export protein FliJ [K02413]
- SK066_14525: flagellar basal body-associated FliL family protein [K02415]
- fliM (SK066_14520): flagellar motor switch protein FliM [K02416]
- fliY (SK066_14515): flagellar motor switch phosphatase FliY [K02417]
- SK066_14505: flagellar biosynthetic protein FliO [K02418]
- fliP (SK066_14500): flagellar type III secretion system pore protein FliP [K02419]
- fliQ (SK066_14495): flagellar biosynthesis protein FliQ [K02420]
- fliR (SK066_14490): flagellar biosynthetic protein FliR [K02421]
- flhA (SK066_14480): flagellar biosynthesis protein FlhA [K02400]
- flhB (SK066_14485): flagellar biosynthesis protein FlhB [K02401]
- flgB (SK066_14595): flagellar basal body rod protein FlgB [K02387]
- flgC (SK066_14590): flagellar basal body rod protein FlgC [K02388]
- flgG (SK066_14535): flagellar basal body rod protein FlgG [K02390]
- SK066_03235: flagellar hook-basal body protein [K02391]
- SK066_03240: flagellar hook-basal body protein [K02392]
- flgK (SK066_03340): flagellar hook-associated protein FlgK [K02396]
- flgL (SK066_03345): flagellar hook-associated protein FlgL [K02397]
- SK066_03360: flagellin [K02406]
- SK066_03365: flagellin [K02406]
- fliD (SK066_03375): flagellar filament capping protein FliD [K02407]
- fliS (SK066_03380): flagellar export chaperone FliS [K02422]
- motA (SK066_00400): flagellar motor stator protein MotA [K02556]
- SK066_03630: flagellar motor protein [K02556]
- motB (SK066_00395): flagellar motor protein MotB [K02557]
- SK066_03625: OmpA family protein [K02557]
- flgM (SK066_03330): flagellar biosynthesis anti-sigma factor FlgM [K02398]
- SK066_06795: amino acid ABC transporter substrate-binding protein [K02424]
- rpoD (SK066_07680): RNA polymerase sigma factor RpoD [K03086]
- SK066_14435: FliA/WhiG family RNA polymerase sigma factor [K02405]

This pathway is Flagellar assembly - Paenibacillus hunanensis.
KEGG pathway phk02040
Class: Cellular Processes > Cell motility
